Pathway: Phenylalanine metabolism - Acinetobacter oleivorans
KEGG pathway acd00360
Organism: Acinetobacter oleivorans (Prokaryotes > Bacteria > other Gammaproteobacteria > Acinetobacter)
Projected from a reference pathway through KEGG orthologs, so not all of it need apply to this organism.
Class: Metabolism > Amino acid metabolism

[Phenylacetate degradation, phenylaxetate => acetyl-CoA/succinyl-CoA (module M00878, partly present)]
1. Phenylacetic acid => Phenylacetyl-CoA. ATP + Phenylacetic acid + CoA <=> AMP + Diphosphate + Phenylacetyl-CoA (R02539, EC 6.2.1.30). Catalysed by phenylacetate-CoA ligase: AOLE_12890.
2. Phenylacetyl-CoA => 2-(1,2-Epoxy-1,2-dihydrophenyl)acetyl-CoA. Phenylacetyl-CoA + Oxygen + NADPH + H+ <=> 2-(1,2-Epoxy-1,2-dihydrophenyl)acetyl-CoA + H2O + NADP+ (R09838, EC 1.14.13.149). Catalysed by ring-1,2-phenylacetyl-CoA epoxidase subunit PaaA: paaA (AOLE_12935); ring-1,2-phenylacetyl-CoA epoxidase subunit PaaB: paaB (AOLE_12930); ring-1,2-phenylacetyl-CoA epoxidase subunit PaaC: AOLE_12925; ring-1,2-phenylacetyl-CoA epoxidase subunit PaaD: AOLE_12920; ring-1,2-phenylacetyl-CoA epoxidase subunit PaaE: AOLE_12915.
3. 2-(1,2-Epoxy-1,2-dihydrophenyl)acetyl-CoA <=> 2-Oxepin-2(3H)-ylideneacetyl-CoA (R09837, EC 5.3.3.18). Catalysed by 2-(1,2-epoxy-1,2-dihydrophenyl)acetyl-CoA isomerase: AOLE_12905.
4. 2-Oxepin-2(3H)-ylideneacetyl-CoA => 3-Oxo-5,6-dehydrosuberyl-CoA semialdehyde. 2-Oxepin-2(3H)-ylideneacetyl-CoA + H2O <=> 3-Oxo-5,6-dehydrosuberyl-CoA semialdehyde (R09836, EC 3.3.2.12). Catalysed by oxepin-CoA hydrolase / 3-oxo-5,6-dehydrosuberyl-CoA semialdehyde dehydrogenase: AOLE_12940.
5. 3-Oxo-5,6-dehydrosuberyl-CoA semialdehyde => 3-Oxo-5,6-dehydrosuberyl-CoA. 3-Oxo-5,6-dehydrosuberyl-CoA semialdehyde + NADP+ + H2O <=> 3-Oxo-5,6-dehydrosuberyl-CoA + NADPH + H+ (R09820, EC 1.2.1.91). Catalysed by oxepin-CoA hydrolase / 3-oxo-5,6-dehydrosuberyl-CoA semialdehyde dehydrogenase: AOLE_12940.
6. 3-Oxo-5,6-dehydrosuberyl-CoA => 5-Carboxy-2-pentenoyl-CoA. 3-Oxo-5,6-dehydrosuberyl-CoA + CoA <=> 5-Carboxy-2-pentenoyl-CoA + Acetyl-CoA (R09839, EC 2.3.1.223). Catalysed by 2-(1,2-epoxy-1,2-dihydrophenyl)acetyl-CoA isomerase: AOLE_12905.
7. 5-Carboxy-2-pentenoyl-CoA => (3S)-3-Hydroxyadipyl-CoA. 5-Carboxy-2-pentenoyl-CoA + H2O <=> (3S)-3-Hydroxyadipyl-CoA (R06942, EC 4.2.1.17). Catalysed by enoyl-CoA hydratase: AOLE_12910, AOLE_18800, AOLE_11925.
8. (3S)-3-Hydroxyadipyl-CoA => 3-Oxoadipyl-CoA. (3S)-3-Hydroxyadipyl-CoA + NAD+ <=> 3-Oxoadipyl-CoA + NADH + H+ (R06941, EC 1.1.1.157). Catalysed by 3-hydroxybutyryl-CoA dehydrogenase: AOLE_11935, AOLE_12900.
9. 3-Oxoadipyl-CoA => Succinyl-CoA. Reaction R00829. No gene is listed for this step.

[Further reactions]
* trans-Cinnamate => cis-3-(3-Carboxyethenyl)-3,5-cyclohexadiene-1,2-diol. trans-Cinnamate + Oxygen + NADH + H+ <=> cis-3-(3-Carboxyethenyl)-3,5-cyclohexadiene-1,2-diol + NAD+ (R06783, EC 1.14.12.19). Catalysed by 3-phenylpropionate/trans-cinnamate dioxygenase ferredoxin reductase component: AOLE_14590; 3-phenylpropionate/trans-cinnamate dioxygenase ferredoxin component: AOLE_06115.
* Phenylpropanoate => cis-3-(Carboxy-ethyl)-3,5-cyclo-hexadiene-1,2-diol. Phenylpropanoate + Oxygen + NADH + H+ <=> cis-3-(Carboxy-ethyl)-3,5-cyclo-hexadiene-1,2-diol + NAD+ (R06782, EC 1.14.12.19). Catalysed by 3-phenylpropionate/trans-cinnamate dioxygenase ferredoxin reductase component: AOLE_14590; 3-phenylpropionate/trans-cinnamate dioxygenase ferredoxin component: AOLE_06115.
* Phenylacetyl-CoA => Phenylacetic acid. Phenylacetyl-CoA + H2O <=> Phenylacetic acid + CoA (R09840, EC 3.1.2.-). Catalysed by acyl-CoA thioesterase: AOLE_12875.
* Phenylpyruvate <=> L-Phenylalanine. L-Phenylalanine + 2-Oxoglutarate <=> Phenylpyruvate + L-Glutamate (R00694, EC 2.6.1.1, 2.6.1.57, 2.6.1.9). Catalysed by aspartate aminotransferase: AOLE_04615, AOLE_15980; histidinol-phosphate aminotransferase: AOLE_16310; aromatic-amino-acid transaminase: AOLE_19015.
* D-Phenylalanine => Phenylpyruvate. D-Phenylalanine + H2O + Quinone <=> Phenylpyruvate + Ammonia + Hydroquinone (R01374, EC 1.4.5.1). Catalysed by D-amino-acid dehydrogenase: AOLE_07260, AOLE_18850.
* Phenylpyruvate => 2-Hydroxyphenylacetate. Phenylpyruvate + Oxygen <=> 2-Hydroxyphenylacetate + CO2 (R01372, EC 1.13.11.27). Catalysed by 4-hydroxyphenylpyruvate dioxygenase: AOLE_00300.
* Phenylacetaldehyde <=> Phenylacetic acid. Phenylacetaldehyde + NAD+ + H2O <=> Phenylacetic acid + NADH + H+ (R02536, EC 1.2.1.39). Catalysed by phenylacetaldehyde dehydrogenase: AOLE_08585.
* 2-Phenylacetamide => Phenylacetic acid. 2-Phenylacetamide + H2O <=> Phenylacetic acid + Ammonia (R02540, EC 3.5.1.4). Catalysed by amidase: AOLE_08520.
* L-Phenylalanine => 2-Phenylacetamide. L-Phenylalanine + Oxygen <=> 2-Phenylacetamide + CO2 (R00698, EC 1.11.1.21). Catalysed by catalase-peroxidase: AOLE_17390.
* Phenethylamine <=> Phenylacetaldehyde. Phenethylamine + Oxygen + H2O <=> Phenylacetaldehyde + Ammonia + Hydrogen peroxide (R02613, EC 1.4.3.21). Catalysed by primary-amine oxidase: tynA (AOLE_08570).
